ppGpp biosynthesis in Minicystis rosea
Subsystem of Minicystis-rosea (paromita98/RECONSTRUCTION-OF-GENOME-SCALE-METABOLIC-MODEL), a genome-scale metabolic model of Minicystis rosea. It holds 16 reactions and 1 gene.

reaction | equation | compartment | EC | gene rule | PMID
ATP:2'-deoxy-5-hydroxymethylcytidine-5'-diphosphate phosphotransferase | ATP + 2'-Deoxy-5-hydroxymethylcytidine-5'-diphosphate ⇌ ADP + 2'-Deoxy-5-hydroxymethylcytidine-5'-triphosphate | cytosol | 2.7.4.6 | - | -
ATP:UDP phosphotransferase | ATP + UDP ⇌ ADP + UTP | cytosol | 2.7.4.6 | - | -
ATP:GDP phosphotransferase | ATP + GDP ⇌ ADP + GTP | cytosol | 2.7.4.6 | - | -
ATP:nucleoside-diphosphate phosphotransferase | ATP + NDP ⇌ ADP + NTP | cytosol | 2.7.4.6 | - | -
ATP:GTP 3'-diphosphotransferase | ATP + GTP → 2 H+ + AMP + Guanosine 5'-triphosphate,3'-diphosphate | cytosol | 2.7.6.5 | NZ_CP016211_1_3537675_3535576 | -
Guanosine 3'-diphosphate 5'-triphosphate 5'-phosphohydrolase | H2O + Guanosine 5'-triphosphate,3'-diphosphate → H+ + Phosphate + Guanosine 3',5'-bis(diphosphate) | cytosol | 3.6.1.11 | - | -
guanosine-3',5'-bis(diphosphate) 3'-diphosphohydrolase | H2O + Guanosine 3',5'-bis(diphosphate) → PPi + GDP | cytosol | 3.1.7.2 | NZ_CP016211_1_3537675_3535576 | -
ATP:CDP phosphotransferase | ATP + CDP ⇌ ADP + CTP | cytosol | 2.7.4.6 | - | -
ATP:IDP phosphotransferase | ATP + IDP ⇌ ADP + ITP | cytosol | 2.7.4.6 | - | -
ATP:dADP phosphotransferase | ATP + dADP ⇌ ADP + dATP | cytosol | 2.7.4.6 | - | -
ATP:dGDP phosphotransferase | ATP + dGDP ⇌ ADP + dGTP | cytosol | 2.7.4.6 | - | -
ATP:dTDP phosphotransferase | ATP + dTDP ⇌ ADP + TTP | cytosol | 2.7.4.6 | - | -
ATP:dCDP phosphotransferase | ATP + dCDP ⇌ ADP + dCTP | cytosol | 2.7.4.6 | - | -
ATP:dUDP phosphotransferase | ATP + dUDP ⇌ ADP + dUTP | cytosol | 2.7.4.6 | - | -
ATP:dIDP phosphotransferase | ATP + dIDP ⇌ ADP + dITP | cytosol | 2.7.4.6 | - | -
GDP diphosphokinase | ATP + GDP → 2 H+ + AMP + Guanosine 3',5'-bis(diphosphate) | cytosol | 2.7.6.5 | NZ_CP016211_1_3537675_3535576 | -